Organism: Caldovatus sediminis. Proteins placed by automatic annotation (unreviewed entries).

Member: 3-hydroxyacyl-CoA dehydrogenase (EC 1.1.1.35). Genes: GCM10010964_25760 (A0A8J2ZBV6)
  a (3S)-3-hydroxyacyl-CoA + NAD(+) = a 3-oxoacyl-CoA + NADH + H(+) [RHEA:22432]

Pathway: fatty acid beta-oxidation (lipid metabolism) in Caldovatus sediminis.
